Carbohydrate-active enzymes of one genome, by CAZy family (locus or protein name [GenBank protein]).
Glycoside Hydrolases (GH) in 119 proteins; GlycosylTransferases (GT) in 66 proteins; Polysaccharide Lyases (PL) in 5 proteins; Carbohydrate Esterases (CE) in 9 proteins; Auxiliary Activitys (AA) in 6 proteins; Carbohydrate-Binding Modules (CBM) in 70 proteins

GH1 (7): JHY03_51930 [QTA34992.1]; JHY03_02650 [QTA30149.1]; JHY03_23260 [QTA32180.1]; JHY03_57330 [QTA35521.1]; JHY03_63750 [QTA36160.1]; JHY03_39100 [QTA33720.1]; JHY03_47230 [QTA34525.1]
GH2 (1): JHY03_04150 [QTA30299.1]
GH2+CBM42 (1): JHY03_04140 [QTA30298.1]
GH3 (6): JHY03_48710 [QTA34671.1]; JHY03_40070 [QTA33817.1]; JHY03_19050 (fragment) [QTA31769.1]; JHY03_02620 [QTA30146.1]; JHY03_22700 [QTA32125.1]; JHY03_19060 (BglB) (fragment) [QTA31770.1]
GH4 (2): JHY03_61260 [QTA35913.1]; JHY03_21960 [QTA32052.1]
GH5 (3): JHY03_49140 [QTA34714.1]; JHY03_50310 [QTA34830.1]; JHY03_58140 [QTA35602.1]
GH6 (4): JHY03_50250 [QTA34824.1]; JHY03_08890 [QTA30769.1]; JHY03_23660 [QTA32217.1]; JHY03_47010 [QTA34503.1]
GH6+CBM3 (1): JHY03_66300 [QTA36415.1]
GH13 (7): JHY03_00350 (MalZ) [QTA29919.1]; JHY03_00330 (Tres_1) [QTA29917.1]; JHY03_50490 [QTA34848.1]; JHY03_01380 [QTA30022.1]; JHY03_17190 [QTA31584.1]; JHY03_50480 (Tres_2) [QTA34847.1]; JHY03_57390 (TreY) [QTA35527.1]
GH13+CBM20 (1): JHY03_17170 [QTA31582.1]
GH13+CBM41+CBM41+CBM48+GH13 (1): JHY03_17160 [QTA31581.1]
GH15 (3): JHY03_13080 [QTA31177.1]; JHY03_12370 [QTA31109.1]; JHY03_06560 [QTA30540.1]
GH16 (2): JHY03_22940 [QTA32149.1]; JHY03_05300 [QTA30414.1]
GH16+CBM13 (1): JHY03_00870 [QTA29971.1]
GH18 (4): JHY03_08670 [QTA30747.1]; JHY03_46890 [QTA34491.1]; JHY03_02680 [QTA30152.1]; JHY03_05280 [QTA30412.1]
GH18+CBM5 (1): JHY03_08840 [QTA30764.1]
GH20 (5): JHY03_58430 [QTA35631.1]; JHY03_23150 (fragment) [QTA32170.1]; JHY03_24790 [QTA32328.1]; JHY03_44700 [QTA34273.1]; JHY03_02660 [QTA30150.1]
GH23 (1): JHY03_37110 [QTA33523.1]
GH25 (1): JHY03_02140 [QTA30098.1]
GH29 (1): JHY03_57340 [QTA35522.1]
GH30+CBM13 (1): JHY03_01160 [QTA30000.1]
GH31 (1): JHY03_08340 [QTA30714.1]
GH31+CBM51 (1): JHY03_10980 [QTA30971.1]
GH33 (1): neuraminidase [QTA34306.1]
GH35 (1): JHY03_14780 [QTA31344.1]
GH38 (1): JHY03_57910 [QTA35579.1]
GH43 (1): JHY03_28690 [QTA32708.1]
GH46 (1): JHY03_58570 [QTA35645.1]
GH55 (1): JHY03_47500 [QTA34552.1]
GH64 (2): JHY03_52260 [QTA35025.1]; JHY03_00830 [QTA29967.1]
GH65+CBM32 (1): JHY03_46840 [QTA34486.1]
GH75 (1): JHY03_59180 [QTA35706.1]
GH76 (1): JHY03_22470 [QTA32102.1]
GH77 (1): JHY03_21870 (MalQ) [QTA32043.1]
GH81 (1): JHY03_39140 [QTA33724.1]
GH84+CBM32 (1): JHY03_21890 [QTA32045.1]
GH87 (1): JHY03_39090 [QTA33719.1]
GH87+CBM32 (1): JHY03_60020 [QTA35790.1]
GH92 (1): JHY03_23050 [QTA32160.1]
GH99+CBM6 (1): JHY03_19200 [QTA31784.1]
GH101+CBM51 (1): JHY03_52270 [QTA35026.1]
GH109 (1): JHY03_06430 [QTA30527.1]
GH114 (1): JHY03_01320 [QTA30016.1]
GH135 (1): JHY03_63590 [QTA36144.1]
GH154 (1): JHY03_62970 [QTA36083.1]
GH158+CBM32 (1): JHY03_63740 [QTA36159.1]
GH171 (1): JHY03_11350 [QTA31007.1]
GH178 (1): JHY03_18250 [QTA31690.1]
GH184 (2): JHY03_47650 [QTA34567.1]; JHY03_52250 [QTA35024.1]
GH193 (1): JHY03_47220 [QTA34524.1]
GH195+CBM32 (1): JHY03_56940 [QTA35482.1]
GHnc (6): JHY03_01730 [QTA30057.1]; JHY03_14500 [QTA31317.1]; JHY03_61600 [QTA35947.1]; JHY03_46470 [QTA34449.1]; JHY03_65330 [QTA36318.1]; JHY03_12800 [QTA31149.1]
GHnc+CBM50 (3): JHY03_26390 [QTA32483.1]; JHY03_63810 [QTA36166.1]; JHY03_26400 [QTA32484.1]
GT1 (2): JHY03_07270 [QTA30611.1]; JHY03_57470 [QTA35535.1]
GT2 (23): JHY03_69090 [QTA36694.1]; JHY03_08610 [QTA30741.1]; JHY03_64650 [QTA36250.1]; JHY03_32850 [QTA33117.1]; JHY03_04510 [QTA30335.1]; JHY03_21260 [QTA31985.1]; JHY03_23640 [QTA32215.1]; JHY03_69010 [QTA36686.1]; JHY03_46970 [QTA34499.1]; JHY03_50230 [QTA34822.1]; JHY03_69000 [QTA36685.1]; JHY03_56240 [QTA35412.1]; JHY03_25300 [QTA32378.1]; JHY03_22930 [QTA32148.1]; JHY03_35720 [QTA33398.1]; JHY03_69440 [QTA36728.1]; JHY03_67960 [QTA36581.1]; JHY03_25250 [QTA32373.1]; JHY03_20360 [QTA31897.1]; JHY03_25830 [QTA32428.1]; JHY03_25220 [QTA32370.1]; JHY03_45060 [QTA34309.1]; JHY03_21090 [QTA31968.1]
GT4 (17): JHY03_16120 [QTA31477.1]; JHY03_64410 [QTA36226.1]; JHY03_56190 [QTA35407.1]; JHY03_69050 [QTA36690.1]; JHY03_25230 [QTA32371.1]; JHY03_48050 [QTA34607.1]; JHY03_69500 (fragment) [QTA36734.1]; JHY03_56230 [QTA35411.1]; JHY03_18270 [QTA31692.1]; JHY03_09510 [QTA30831.1]; JHY03_38250 (MshA) [QTA33636.1]; JHY03_12110 [QTA31083.1]; JHY03_12500 [QTA31122.1]; JHY03_21230 [QTA31982.1]; JHY03_65400 [QTA36325.1]; JHY03_05510 [QTA30435.1]; JHY03_65450 (fragment) [QTA36330.1]
GT9 (2): JHY03_69070 [QTA36692.1]; JHY03_69020 (fragment) [QTA36687.1]
GT20 (1): JHY03_38930 [QTA33703.1]
GT28 (1): JHY03_15610 (MurG) [QTA31427.1]
GT35 (1): JHY03_50500 [QTA34849.1]
GT39 (1): JHY03_27380 [QTA32580.1]
GT51 (4): JHY03_46570 [QTA34459.1]; JHY03_34460 [QTA33275.1]; JHY03_31010 [QTA32936.1]; JHY03_24250 [QTA32276.1]
GT81 (1): JHY03_38940 [QTA33704.1]
GT87 (1): JHY03_18460 [QTA31711.1]
GT119 (4): JHY03_15620 (FtsW) [QTA31428.1]; JHY03_21350 [QTA31993.1]; JHY03_33930 [QTA33224.1]; JHY03_49470 [QTA34747.1]
GT121 (1): JHY03_65430 [QTA36328.1]
GTnc (6): JHY03_21220 [QTA31981.1]; JHY03_62170 [QTA36004.1]; JHY03_25240 [QTA32372.1]; JHY03_17910 [QTA31656.1]; JHY03_69060 [QTA36691.1]; JHY03_25710 [QTA32416.1]
PL1 (2): JHY03_28590 [QTA32698.1]; JHY03_28580 [QTA32697.1]
PL8 (1): JHY03_67320 [QTA36517.1]
PL31 (1): JHY03_14440 [QTA31311.1]
PLnc (1): JHY03_38270 [QTA33638.1]
CE1 (1): JHY03_51000 [QTA34899.1]
CE4 (4): JHY03_64110 [QTA36196.1]; JHY03_30470 [QTA32883.1]; JHY03_00300 [QTA29914.1]; JHY03_49280 [QTA34728.1]
CE4+GT2 (1): JHY03_24970 [QTA32346.1]
CE9 (1): JHY03_38880 (NagA) [QTA33698.1]
CE14 (2): JHY03_45890 (McA) [QTA34392.1]; JHY03_47450 (Mshb_1) [QTA34547.1]
AA10 (5): JHY03_00220 [QTA29906.1]; JHY03_01610 [QTA30045.1]; JHY03_23600 [QTA32212.1]; JHY03_11800 [QTA31052.1]; JHY03_23230 [QTA32177.1]
AA10+CBM2 (1): JHY03_00320 [QTA29916.1]
CBM2+GH18 (3): JHY03_00580 [QTA29942.1]; JHY03_23330 [QTA32187.1]; JHY03_49910 [QTA34790.1]
CBM3+GHnc (1): JHY03_58420 [QTA35630.1]
CBM5+GH19 (2): JHY03_31440 [QTA32977.1]; JHY03_00770 [QTA29961.1]
CBM6 (3): JHY03_62590 [QTA36046.1]; JHY03_60690 [QTA35857.1]; JHY03_19210 [QTA31785.1]
CBM6+CBM13 (1): JHY03_00860 [QTA29970.1]
CBM11+GH3 (1): JHY03_51940 [QTA34993.1]
CBM12 (2): JHY03_30400 [QTA32876.1]; JHY03_30380 [QTA32874.1]
CBM13 (12): JHY03_66400 [QTA36425.1]; JHY03_00850 [QTA29969.1]; JHY03_60550 [QTA35843.1]; JHY03_71770 [QTA36961.1]; JHY03_46610 [QTA34463.1]; JHY03_73070 [QTA37091.1]; JHY03_52080 [QTA35007.1]; JHY03_55250 [QTA35313.1]; JHY03_05290 [QTA30413.1]; JHY03_72450 [QTA37029.1]; JHY03_58980 [QTA35686.1]; JHY03_59300 [QTA35718.1]
CBM13+GH55 (1): JHY03_59310 [QTA35719.1]
CBM16+GH18 (2): JHY03_53320 [QTA35126.1]; JHY03_46180 [QTA34420.1]
CBM25+CBM25+GH13 (1): JHY03_04050 [QTA30289.1]
CBM32+CBM32+CBM32+GH87 (1): JHY03_03900 [QTA30274.1]
CBM32+CBM32+GH16 (1): JHY03_02820 [QTA30166.1]
CBM32+GH158+CBM32 (1): JHY03_24060 [QTA32257.1]
CBM32+GH55 (2): JHY03_02830 [QTA30167.1]; JHY03_24070 [QTA32258.1]
CBM32+GH87 (1): JHY03_65890 [QTA36374.1]
CBM35 (3): JHY03_38860 [QTA33696.1]; JHY03_57190 [QTA35507.1]; JHY03_64460 [QTA36231.1]
CBM48+GH13 (4): JHY03_57400 (Glgx_2) [QTA35528.1]; JHY03_50630 (Glgx_1) [QTA34862.1]; JHY03_50460 [QTA34845.1]; JHY03_57320 (TreZ) [QTA35520.1]
CBM50 (2): JHY03_62310 [QTA36018.1]; JHY03_50850 [QTA34884.1]
CBM50+GHnc (1): JHY03_65850 [QTA36370.1]
CBM67+GH78 (1): JHY03_65070 [QTA36292.1]
CBMnc (2): JHY03_71730 (VgB) [QTA36957.1]; JHY03_04130 [QTA30297.1]
CBMnc+GH92 (1): JHY03_56580 [QTA35446.1]

The entry described above is Streptomyces sp. CA-256286.